Phospholipid metabolism in Naja naja

Class: Lipid metabolism. Proteins placed by automatic annotation (unreviewed entries).

Member: phosphatidate phosphatase (EC 3.1.3.4); diacylglycerol diphosphate phosphatase (EC 3.6.1.75). Genes: PLPP4 (A0A8C6VNE9)
  a 1,2-diacyl-sn-glycero-3-phosphate + H2O = a 1,2-diacyl-sn-glycerol + phosphate [RHEA:27429]
  a 1,2-diacyl-sn-glycerol 3-diphosphate + H2O = a 1,2-diacyl-sn-glycero-3-phosphate + phosphate + H(+) [RHEA:27449]
  1-(9Z-octadecenoyl)-sn-glycero-3-phosphate + H2O = 1-(9Z-octadecenoyl)-sn-glycerol + phosphate [RHEA:39835]
  1,2-dioctanoyl-sn-glycero-3-phosphate + H2O = 1,2-dioctanoyl-sn-glycerol + phosphate [RHEA:42860]
  1,2-dioctanoyl-sn-glycero-3-diphosphate + H2O = 1,2-dioctanoyl-sn-glycero-3-phosphate + phosphate + H(+) [RHEA:42856]
Member: phosphatidate phosphatase (EC 3.1.3.4); diacylglycerol diphosphate phosphatase (EC 3.6.1.75); 2-lysophosphatidate phosphatase (EC 3.1.3.106). Genes: PLPP1 (A0A8C6XVE7)
  a 1,2-diacyl-sn-glycero-3-phosphate + H2O = a 1,2-diacyl-sn-glycerol + phosphate [RHEA:27429]
  an N-acylsphing-4-enine 1-phosphate + H2O = an N-acylsphing-4-enine + phosphate [RHEA:33743]
  1,2-dihexadecanoyl-sn-glycero-3-phosphate + H2O = 1,2-dihexadecanoyl-sn-glycerol + phosphate [RHEA:43236]
  1,2-di-(9Z-octadecenoyl)-sn-glycero-3-phosphate + H2O = 1,2-di-(9Z-octadecenoyl)-sn-glycerol + phosphate [RHEA:43244]
  N-(9Z-octadecenoyl)-ethanolamine phosphate + H2O = N-(9Z-octadecenoyl) ethanolamine + phosphate [RHEA:62160]
  (9Z)-octadecenoyl-sn-glycero-3-phosphate + H2O = (9Z-octadecenoyl)-glycerol + phosphate [RHEA:50884]
  a monoacyl-sn-glycero-3-phosphate + H2O = a monoacylglycerol + phosphate [RHEA:46736]
  N-(octanoyl)-sphing-4-enine-1-phosphate + H2O = N-octanoylsphing-4-enine + phosphate [RHEA:62040]
  sphing-4-enine 1-phosphate + H2O = sphing-4-enine + phosphate [RHEA:27518]
  a 1,2-diacyl-sn-glycerol 3-diphosphate + H2O = a 1,2-diacyl-sn-glycero-3-phosphate + phosphate + H(+) [RHEA:27449]
  1-(9Z-octadecenoyl)-sn-glycero-3-phosphate + H2O = 1-(9Z-octadecenoyl)-sn-glycerol + phosphate [RHEA:39835]
  a 1-acyl-sn-glycero-3-phosphate + H2O = a 1-acyl-sn-glycerol + phosphate [RHEA:33155]
  1-hexadecanoyl-2-(9Z-octadecenoyl)-sn-glycero-3-phosphate + H2O = 1-hexadecanoyl-2-(9Z-octadecenoyl)-sn-glycerol + phosphate [RHEA:41255]
Member: phosphatidate phosphatase (EC 3.1.3.4); diacylglycerol diphosphate phosphatase (EC 3.6.1.75); 2-lysophosphatidate phosphatase (EC 3.1.3.106). Genes: PLPP1 (A0A8C6XVG9)
  a 1,2-diacyl-sn-glycero-3-phosphate + H2O = a 1,2-diacyl-sn-glycerol + phosphate [RHEA:27429]
  (9Z)-octadecenoyl-sn-glycero-3-phosphate + H2O = (9Z-octadecenoyl)-glycerol + phosphate [RHEA:50884]
  a monoacyl-sn-glycero-3-phosphate + H2O = a monoacylglycerol + phosphate [RHEA:46736]
  N-(9Z-octadecenoyl)-ethanolamine phosphate + H2O = N-(9Z-octadecenoyl) ethanolamine + phosphate [RHEA:62160]
  1,2-dihexadecanoyl-sn-glycero-3-phosphate + H2O = 1,2-dihexadecanoyl-sn-glycerol + phosphate [RHEA:43236]
  an N-acylsphing-4-enine 1-phosphate + H2O = an N-acylsphing-4-enine + phosphate [RHEA:33743]
  1,2-di-(9Z-octadecenoyl)-sn-glycero-3-phosphate + H2O = 1,2-di-(9Z-octadecenoyl)-sn-glycerol + phosphate [RHEA:43244]
  sphing-4-enine 1-phosphate + H2O = sphing-4-enine + phosphate [RHEA:27518]
  N-(octanoyl)-sphing-4-enine-1-phosphate + H2O = N-octanoylsphing-4-enine + phosphate [RHEA:62040]
  a 1,2-diacyl-sn-glycerol 3-diphosphate + H2O = a 1,2-diacyl-sn-glycero-3-phosphate + phosphate + H(+) [RHEA:27449]
  1-(9Z-octadecenoyl)-sn-glycero-3-phosphate + H2O = 1-(9Z-octadecenoyl)-sn-glycerol + phosphate [RHEA:39835]
  1-hexadecanoyl-2-(9Z-octadecenoyl)-sn-glycero-3-phosphate + H2O = 1-hexadecanoyl-2-(9Z-octadecenoyl)-sn-glycerol + phosphate [RHEA:41255]
  a 1-acyl-sn-glycero-3-phosphate + H2O = a 1-acyl-sn-glycerol + phosphate [RHEA:33155]
Member: phosphatidate phosphatase (EC 3.1.3.4); diacylglycerol diphosphate phosphatase (EC 3.6.1.75); 2-lysophosphatidate phosphatase (EC 3.1.3.106). Genes: PLPP1 (A0A8C6XT35)
  a 1,2-diacyl-sn-glycero-3-phosphate + H2O = a 1,2-diacyl-sn-glycerol + phosphate [RHEA:27429]
  N-(9Z-octadecenoyl)-ethanolamine phosphate + H2O = N-(9Z-octadecenoyl) ethanolamine + phosphate [RHEA:62160]
  a monoacyl-sn-glycero-3-phosphate + H2O = a monoacylglycerol + phosphate [RHEA:46736]
  1,2-dihexadecanoyl-sn-glycero-3-phosphate + H2O = 1,2-dihexadecanoyl-sn-glycerol + phosphate [RHEA:43236]
  1,2-di-(9Z-octadecenoyl)-sn-glycero-3-phosphate + H2O = 1,2-di-(9Z-octadecenoyl)-sn-glycerol + phosphate [RHEA:43244]
  (9Z)-octadecenoyl-sn-glycero-3-phosphate + H2O = (9Z-octadecenoyl)-glycerol + phosphate [RHEA:50884]
  N-(octanoyl)-sphing-4-enine-1-phosphate + H2O = N-octanoylsphing-4-enine + phosphate [RHEA:62040]
  an N-acylsphing-4-enine 1-phosphate + H2O = an N-acylsphing-4-enine + phosphate [RHEA:33743]
  sphing-4-enine 1-phosphate + H2O = sphing-4-enine + phosphate [RHEA:27518]
  1-(9Z-octadecenoyl)-sn-glycero-3-phosphate + H2O = 1-(9Z-octadecenoyl)-sn-glycerol + phosphate [RHEA:39835]
  a 1,2-diacyl-sn-glycerol 3-diphosphate + H2O = a 1,2-diacyl-sn-glycero-3-phosphate + phosphate + H(+) [RHEA:27449]
  1-hexadecanoyl-2-(9Z-octadecenoyl)-sn-glycero-3-phosphate + H2O = 1-hexadecanoyl-2-(9Z-octadecenoyl)-sn-glycerol + phosphate [RHEA:41255]
  a 1-acyl-sn-glycero-3-phosphate + H2O = a 1-acyl-sn-glycerol + phosphate [RHEA:33155]
Other members. Genes: LPCAT1 (A0A8C6V6Q2), PLPP5 (A0A8C6VIU2), LPCAT2 (A0A8C6YGY2), LPCAT4 (A0A8C7DYW1)
